Pathway: Glycerophospholipid metabolism - Malassezia japonica
KEGG pathway mjp00564
Organism: Malassezia japonica (Eukaryotes > Fungi > Basidiomycetes > Malasseziomycetes)
Derived from the reference map by orthology, which does not show that the pathway is active here.
Only part of this genome's gene assignments is listed here.
Class: Metabolism > Lipid metabolism

Reactions
* 1-Acyl-sn-glycero-3-phosphocholine => sn-Glycero-3-phosphocholine. 1-Acyl-sn-glycero-3-phosphocholine + H2O <=> sn-Glycero-3-phosphocholine + Fatty acid (R02746, EC 3.1.1.5). Catalysed by lysophospholipid hydrolase: MJAP1_002951 (85226602).
* 2-Acyl-sn-glycero-3-phosphocholine => sn-Glycero-3-phosphocholine. 2-Acyl-sn-glycero-3-phosphocholine + H2O <=> sn-Glycero-3-phosphocholine + Fatty acid (R02747, EC 3.1.1.5). Catalysed by lysophospholipid hydrolase: MJAP1_002951.
* 1-Acyl-sn-glycero-3-phosphoethanolamine => sn-Glycero-3-phosphoethanolamine. 1-Acyl-sn-glycero-3-phosphoethanolamine + H2O <=> Fatty acid + sn-Glycero-3-phosphoethanolamine (R03416, EC 3.1.1.5). Catalysed by lysophospholipid hydrolase: MJAP1_002951.
* 2-Acyl-sn-glycero-3-phosphoethanolamine => sn-Glycero-3-phosphoethanolamine. 2-Acyl-sn-glycero-3-phosphoethanolamine + H2O <=> Fatty acid + sn-Glycero-3-phosphoethanolamine (R03417, EC 3.1.1.5). Catalysed by lysophospholipid hydrolase: MJAP1_002951.
